A KEGG organism pathway
Organism: Aerococcus viridans (Prokaryotes > Bacteria > Bacilli > Aerococcus)
The steps and any description are KEGG's general ones. This genome's genes are matched to them by orthology.

## Reaction sequence 1
1. Pyruvate + Thiamin diphosphate => 2-(alpha-Hydroxyethyl)thiamine diphosphate. Pyruvate + Thiamin diphosphate <=> 2-(alpha-Hydroxyethyl)thiamine diphosphate + CO2 (R00014, EC 1.2.4.1). Catalysed by pyruvate dehydrogenase E1 component subunit alpha: AWM76_07775; pyruvate dehydrogenase E1 component subunit beta: AWM76_07770.
2. 2-(alpha-Hydroxyethyl)thiamine diphosphate + Enzyme N6-(lipoyl)lysine <=> [Dihydrolipoyllysine-residue acetyltransferase] S-acetyldihydrolipoyllysine + Thiamin diphosphate (R03270, EC 1.2.4.1). Catalysed by pyruvate dehydrogenase E1 component subunit alpha: AWM76_07775; pyruvate dehydrogenase E1 component subunit beta: AWM76_07770.
3. [Dihydrolipoyllysine-residue acetyltransferase] S-acetyldihydrolipoyllysine => Acetyl-CoA + Enzyme N6-(dihydrolipoyl)lysine. Acetyl-CoA + Enzyme N6-(dihydrolipoyl)lysine <=> CoA + [Dihydrolipoyllysine-residue acetyltransferase] S-acetyldihydrolipoyllysine (R02569, EC 2.3.1.12). Catalysed by pyruvate dehydrogenase E2 component (dihydrolipoyllysine-residue acetyltransferase): AWM76_07765.
Alternative to steps 1-3: Pyruvate => Acetyl-CoA. Pyruvate + CoA + NAD+ <=> Acetyl-CoA + CO2 + NADH + H+ (R00209, EC 1.2.1.104). Catalysed by pyruvate dehydrogenase E1 component subunit alpha: AWM76_07775; pyruvate dehydrogenase E1 component subunit beta: AWM76_07770; dihydrolipoyl dehydrogenase: AWM76_07760; pyruvate dehydrogenase E2 component (dihydrolipoyllysine-residue acetyltransferase): AWM76_07765.
4. Enzyme N6-(dihydrolipoyl)lysine <=> Enzyme N6-(lipoyl)lysine. Enzyme N6-(dihydrolipoyl)lysine + NAD+ <=> Enzyme N6-(lipoyl)lysine + NADH + H+ (R07618, EC 1.8.1.4). Catalysed by dihydrolipoyl dehydrogenase: AWM76_07760.

## Further reactions
Dihydrolipoylprotein => Enzyme N6-(dihydrolipoyl)lysine. Dihydrolipoylprotein + Lipoyl-carrier protein E2 <=> Glycine cleavage system H + Enzyme N6-(dihydrolipoyl)lysine (R12432, EC 2.3.1.204). Catalysed by lipoyl-[GcvH]:protein N-lipoyltransferase: AWM76_01390.
Dihydrolipoylprotein <=> Lipoylprotein. Dihydrolipoylprotein + NAD+ <=> Lipoylprotein + NADH + H+ (R03815, EC 1.8.1.4). Catalysed by dihydrolipoyl dehydrogenase: AWM76_07760.
(R)-Lipoate => Lipoyl-AMP. ATP + (R)-Lipoate <=> Diphosphate + Lipoyl-AMP (R07770, EC 6.3.1.20). Catalysed by lipoate---protein ligase: AWM76_03260, AWM76_08445.
Octanoic acid => [Lipoyl-carrier protein E2]-N6-octanoyl-L-lysine. ATP + Octanoic acid + Lipoyl-carrier protein E2 <=> [Lipoyl-carrier protein E2]-N6-octanoyl-L-lysine + AMP + Diphosphate (R12429, EC 6.3.1.20). Catalysed by lipoate---protein ligase: AWM76_03260, AWM76_08445.
(R)-Lipoate => Lipoylprotein. ATP + (R)-Lipoate + Glycine cleavage system H <=> Lipoylprotein + AMP + Diphosphate (R12433, EC 6.3.1.20). Catalysed by lipoate---protein ligase: AWM76_03260, AWM76_08445.
Dihydrolipoate => Dihydrolipoyl-AMP. ATP + Dihydrolipoate <=> Dihydrolipoyl-AMP + Diphosphate (R12434). Catalysed by lipoate---protein ligase: AWM76_03260, AWM76_08445.
(R)-Lipoate => Enzyme N6-(lipoyl)lysine. ATP + (R)-Lipoate + Lipoyl-carrier protein E2 <=> Enzyme N6-(lipoyl)lysine + AMP + Diphosphate (R12449, EC 6.3.1.20). Catalysed by lipoate---protein ligase: AWM76_03260, AWM76_08445.

## Other genes on the map
AWM76_05940: glycine cleavage system protein H [K02437]

Name of this pathway: Lipoic acid metabolism - Aerococcus viridans
KEGG pathway avs00785
Class: Metabolism > Metabolism of cofactors and vitamins

## Modules complete in this genome
Pyruvate oxidation, pyruvate => acetyl-CoA (M00307)
